Carbohydrate-active enzymes of one genome, by CAZy family (locus or protein name [GenBank protein]).
Glycoside Hydrolases (GH) in 15 proteins; GlycosylTransferases (GT) in 41 proteins; Carbohydrate Esterases (CE) in 2 proteins; Carbohydrate-Binding Modules (CBM) in 5 proteins

GH3 (1): NT08PM_1270 [AFI46388.1]
GH23 (5): NT08PM_1349 [AFI46467.1]; NT08PM_0993 [AFI46119.1]; NT08PM_1311 [AFI46429.1]; NT08PM_2139 (fragment) [AFI47232.1]; NT08PM_2140 (fragment) [AFI47233.1]
GH24 (1): NT08PM_0082 [AFI45244.1]
GH32 (1): NT08PM_1546 [AFI46662.1]
GH33 (2): NT08PM_0612 [AFI45748.1]; NT08PM_0227 [AFI45386.1]
GH77 (1): NT08PM_0760 [AFI45895.1]
GH102 (1): NT08PM_0323 [AFI45474.1]
GH103 (1): NT08PM_0793 [AFI45928.1]
GT2 (8): NT08PM_0795 [AFI45930.1]; NT08PM_0794 [AFI45929.1]; NT08PM_2154 [AFI47247.1]; NT08PM_0022 [AFI45189.1]; NT08PM_0486 [AFI45629.1]; NT08PM_0023 [AFI45190.1]; NT08PM_1894 (fragment) [AFI46996.1]; NT08PM_1895 (fragment) [AFI46997.1]
GT2+GT2 (1): NT08PM_0488 [AFI45631.1]
GT2+GT45 (1): NT08PM_0900 [AFI46027.1]
GT4 (3): NT08PM_0217 [AFI45376.1]; NT08PM_0221 [AFI45380.1]; NT08PM_0024 (fragment) [AFI45191.1]
GT5 (1): NT08PM_0756 [AFI45891.1]
GT8 (1): NT08PM_0025 [AFI45192.1]
GT9 (6): NT08PM_0018 [AFI45185.1]; NT08PM_1551 [AFI46667.1]; NT08PM_2172 [AFI47265.1]; NT08PM_1550 [AFI46666.1]; NT08PM_2158 (fragment) [AFI47251.1]; NT08PM_2159 (fragment) [AFI47252.1]
GT19 (1): NT08PM_1410 [AFI46528.1]
GT25 (3): NT08PM_0019 [AFI45186.1]; NT08PM_0021 [AFI45188.1]; NT08PM_0797 [AFI45932.1]
GT28 (1): NT08PM_1193 [AFI46313.1]
GT30 (1): NT08PM_2155 [AFI47248.1]
GT32 (1): NT08PM_0041 [AFI45208.1]
GT35 (1): NT08PM_0755 [AFI45890.1]
GT51 (4): NT08PM_0995 [AFI46121.1]; NT08PM_0654 [AFI45789.1]; NT08PM_0859 [AFI45987.1]; NT08PM_2237 [AFI47330.1]
GT52 (1): NT08PM_0798 [AFI45933.1]
GT80 (1): NT08PM_1144 [AFI46264.1]
GT107+GT107 (1): NT08PM_0490 [AFI45633.1]
GT119 (2): NT08PM_1470 [AFI46586.1]; NT08PM_1194 [AFI46314.1]
GT121 (1): NT08PM_1532 [AFI46648.1]
GT129 (1): NT08PM_0796 [AFI45931.1]
CE9 (1): NT08PM_0384 [AFI45529.1]
CE11 (1): NT08PM_1186 [AFI46306.1]
CBM48+GH13 (2): NT08PM_0759 [AFI45894.1]; NT08PM_0758 [AFI45893.1]
CBM50 (1): NT08PM_1435 [AFI46553.1]
CBM50+CBM50 (2): NT08PM_1951 [AFI47053.1]; NT08PM_0354 [AFI45501.1]

Name of this entry: Pasteurella multocida subsp. multocida str. 3480.